A KEGG organism pathway
Organism: Ureaplasma urealyticum (Prokaryotes > Bacteria > Mycoplasmatota > Ureaplasma)
Derived from the reference map by orthology, which does not show that the pathway is active here.

[Reactions]
  5-Amino-6-(5'-phospho-D-ribitylamino)uracil => 5-Amino-6-(1-D-ribitylamino)uracil. 5-Amino-6-(5'-phospho-D-ribitylamino)uracil + H2O <=> 5-Amino-6-(1-D-ribitylamino)uracil + Orthophosphate (R07280, EC 3.1.3.104). Catalysed by 5-amino-6-(5-phospho-D-ribitylamino)uracil phosphatase: UUR10_0165.
  Riboflavin => FMN. ATP + Riboflavin <=> ADP + FMN (R00549, EC 2.7.1.26). Catalysed by riboflavin kinase / FMN adenylyltransferase: UUR10_0362.
  FMN => FAD. ATP + FMN <=> Diphosphate + FAD (R00161, EC 2.7.7.2). Catalysed by riboflavin kinase / FMN adenylyltransferase: UUR10_0362.

The pathway described above: Riboflavin metabolism - Ureaplasma urealyticum
KEGG pathway uue00740
Class: Metabolism > Metabolism of cofactors and vitamins
